Heme O biosynthesis in Litoreibacter meonggei

Class: Porphyrin-containing compound metabolism. Proteins placed by automatic annotation (unreviewed entries).

Sub-pathway: heme O from protoheme
Step 1 of 1: heme o synthase (EC 2.5.1.141). Genes: ctaB (BCF46_0837, A0A497X669)
  heme b + (2E,6E)-farnesyl diphosphate + H2O = Fe(II)-heme o + diphosphate [RHEA:28070]
